Propanoate degradation in Rhodococcus coprophilus

Class: Organic acid metabolism. Proteins placed by automatic annotation (unreviewed entries).

Member: aconitate hydratase (EC 4.2.1.3); 2-methylisocitrate dehydratase (EC 4.2.1.99). Genes: acnA (NCTC10994_00576, A0A2X4TPI7)
  citrate = D-threo-isocitrate [RHEA:10336]
  (2S,3R)-3-hydroxybutane-1,2,3-tricarboxylate = 2-methyl-cis-aconitate + H2O [RHEA:17941]
Member: 2-methylisocitrate dehydratase (EC 4.2.1.99). Genes: leuC (NCTC10994_04095, A0A2X4UGD6)
  (2S,3R)-3-hydroxybutane-1,2,3-tricarboxylate = 2-methyl-cis-aconitate + H2O [RHEA:17941]
